MapMan bin: Vesicle trafficking > post-Golgi trafficking > clathrin coated vesicle (CCV) machinery > AP-1 trans-Golgi network cargo adaptor complex > large subunit beta (AP1/2B)
Species: Zoysia japonica ssp. nagirizaki
Database: MapMan bin assignment (PLAZA 5.0)
Identifier: 22.3.1.2.2
Parent bin: Vesicle trafficking > post-Golgi trafficking > clathrin coated vesicle (CCV) machinery > AP-1 trans-Golgi network cargo adaptor complex

Genes assigned to this bin (2):
- Zjn_sc00002.1.g01220.1.sm.mkhc
- Zjn_sc00003.1.g00490.1.sm.mkhc
